Organism: Tsukamurella asaccharolytica. Proteins placed by automatic annotation (unreviewed entries).

Sub-pathway: (S)-dihydroorotate from bicarbonate
Step 1 of 3: carbamoyl-phosphate synthase (glutamine-hydrolyzing) (EC 6.3.5.5); glutaminase (EC 3.5.1.2). Genes: carA (FK529_17840, A0A5C5R496)
  hydrogencarbonate + L-glutamine + 2 ATP + H2O = carbamoyl phosphate + L-glutamate + 2 ADP + phosphate + 2 H(+) [RHEA:18633]
  L-glutamine + H2O = L-glutamate + NH4(+) [RHEA:15889]
Step 1 of 3: carbamoyl-phosphate synthase (glutamine-hydrolyzing) (EC 6.3.5.5); carbamoyl-phosphate synthase (ammonia) (EC 6.3.4.16). Genes: carB (FK529_17835, A0A5C5R4J2)
  hydrogencarbonate + L-glutamine + 2 ATP + H2O = carbamoyl phosphate + L-glutamate + 2 ADP + phosphate + 2 H(+) [RHEA:18633]
  hydrogencarbonate + NH4(+) + 2 ATP = carbamoyl phosphate + 2 ADP + phosphate + 2 H(+) [RHEA:18029]
Step 2 of 3: aspartate carbamoyltransferase (EC 2.1.3.2). Genes: pyrB (FK529_17855, A0A5C5R6J7)
  carbamoyl phosphate + L-aspartate = N-carbamoyl-L-aspartate + phosphate + H(+) [RHEA:20013]
Step 3 of 3: dihydroorotase (EC 3.5.2.3). Genes: pyrC (FK529_17850, A0A5C5R5F6)
  (S)-dihydroorotate + H2O = N-carbamoyl-L-aspartate + H(+) [RHEA:24296]

Sub-pathway: orotate from (S)-dihydroorotate (quinone route)
Step 1 of 1: dihydroorotate dehydrogenase (quinone) (EC 1.3.5.2). Genes: pyrD (FK529_07035, A0A5C5RC28)
  (S)-dihydroorotate + a quinone = orotate + a quinol [RHEA:30187]

Sub-pathway: UMP from orotate
Step 1 of 2: orotate phosphoribosyltransferase (EC 2.4.2.10). Genes: pyrE (FK529_04415, A0A5C5REY3)
  orotidine 5'-phosphate + diphosphate = orotate + 5-phospho-alpha-D-ribose 1-diphosphate [RHEA:10380]
Step 2 of 2: orotidine-5'-phosphate decarboxylase (EC 4.1.1.23). Genes: pyrF (FK529_17830, A0A5C5R581)
  orotidine 5'-phosphate + H(+) = UMP + CO2 [RHEA:11596]

Pathway: UMP biosynthesis via de novo pathway (pyrimidine metabolism) in Tsukamurella asaccharolytica.
